Organism: Colletotrichum graminicola M1.001. Proteins placed by automatic annotation (unreviewed entries).

Member: tRNA (guanine(46)-N(7))-methyltransferase (EC 2.1.1.33). Genes: TRM8 (GLRG_08762, E3QRJ5)
  guanosine(46) in tRNA + S-adenosyl-L-methionine = N(7)-methylguanosine(46) in tRNA + S-adenosyl-L-homocysteine [RHEA:42708]
Other members. Genes: GLRG_01507 (E3Q6B5)

Pathway: N(7)-methylguanine-tRNA biosynthesis (trna modification) in Colletotrichum graminicola M1.001.
